# Phosphonate and phosphinate metabolism - Athalia rosae (coleseed sawfly)
KEGG pathway aroa00440
Organism: Athalia rosae (coleseed sawfly) (Eukaryotes > Animals > Insects > Hymenoptera)
The steps and any description are KEGG's general ones. This genome's genes are matched to them by orthology.
Class: Metabolism > Metabolism of other amino acids

[Reactions]
2-Aminoethylphosphonate => CMP-2-aminoethylphosphonate. CTP + 2-Aminoethylphosphonate <=> Diphosphate + CMP-2-aminoethylphosphonate (R04247, EC 2.7.7.14). Catalysed by ethanolamine-phosphate cytidylyltransferase: Pect (105688164).
CMP-2-aminoethylphosphonate => Diacylglyceryl-2-aminoethylphosphonate. CMP-2-aminoethylphosphonate + 1,2-Diacyl-sn-glycerol <=> CMP + Diacylglyceryl-2-aminoethylphosphonate (R04920, EC 2.7.8.1). Catalysed by ethanolaminephosphotransferase: 105687111; choline/ethanolamine phosphotransferase: bbc (105688550).
N-Trimethyl-2-aminoethylphosphonate => CMP-N-trimethyl-2-aminoethylphosphonate. CTP + N-Trimethyl-2-aminoethylphosphonate <=> Diphosphate + CMP-N-trimethyl-2-aminoethylphosphonate (R02590, EC 2.7.7.15). Catalysed by choline-phosphate cytidylyltransferase: 105691922.
CMP-N-trimethyl-2-aminoethylphosphonate => Diacylglyceryl-N-trimethyl-2-aminoethylphosphonate. CMP-N-trimethyl-2-aminoethylphosphonate + 1,2-Diacyl-sn-glycerol <=> CMP + Diacylglyceryl-N-trimethyl-2-aminoethylphosphonate (R04922, EC 2.7.8.2). Catalysed by choline/ethanolamine phosphotransferase: bbc.
